Target: Vps37d
Organism: Mus musculus (translated from human by orthology)
Evidence: text mining, prediction, high-throughput screens or automatic expansion of pathway diagrams; not curated as such by hand
Identifier: Q810I0
Protein name: Vacuolar protein sorting-associated protein 37D

Text-mined or predicted regulation:
- Transcription factors without a cited paper, each regulates transcription of Vps37d: Ctcf [ENCODE-proximal, HOCOMOCO, JASPAR, PAZAR, DoRothEA confidence C]; E2f4, Egr1, Foxa1, Foxp1, Hnf4a, Tfap2c, Znf263 [PAZAR, DoRothEA confidence D]; Rad21 [ENCODE-proximal]; Zfp384 [ReMap, DoRothEA confidence D]